Pathway: Arginine biosynthesis - Arcobacter venerupis
KEGG pathway avp00220
Organism: Arcobacter venerupis (Prokaryotes > Bacteria > Campylobacterota > Arcobacter)
The steps and any description are KEGG's general ones. This genome's genes are matched to them by orthology.
Class: Metabolism > Amino acid metabolism

[Ornithine biosynthesis, glutamate => ornithine (module M00028, complete in this genome)]
1. L-Glutamate => N-Acetyl-L-glutamate. Acetyl-CoA + L-Glutamate <=> CoA + N-Acetyl-L-glutamate (R00259, EC 2.3.1.1). Catalysed by amino-acid N-acetyltransferase: AVENP_1852; glutamate N-acetyltransferase / amino-acid N-acetyltransferase: argJ (AVENP_2439).
2. N-Acetyl-L-glutamate => N-Acetyl-L-glutamate 5-phosphate. ATP + N-Acetyl-L-glutamate <=> ADP + N-Acetyl-L-glutamate 5-phosphate (R02649, EC 2.7.2.8). Catalysed by acetylglutamate kinase: argB (AVENP_2726).
3. N-Acetyl-L-glutamate 5-phosphate => N-Acetyl-L-glutamate 5-semialdehyde. N-Acetyl-L-glutamate 5-semialdehyde + Orthophosphate + NADP+ <=> N-Acetyl-L-glutamate 5-phosphate + NADPH + H+ (R03443, EC 1.2.1.38). Catalysed by N-acetyl-gamma-glutamyl-phosphate reductase: argC (AVENP_0876), argCII (AVENP_1889).
4. N-Acetyl-L-glutamate 5-semialdehyde => N-Acetylornithine. N-Acetylornithine + 2-Oxoglutarate <=> N-Acetyl-L-glutamate 5-semialdehyde + L-Glutamate (R02283, EC 2.6.1.11). Catalysed by acetylornithine/N-succinyldiaminopimelate aminotransferase: argD (AVENP_0396), argDII (AVENP_1182).
5. N-Acetylornithine <=> L-Ornithine. N-Acetylornithine + L-Glutamate <=> L-Ornithine + N-Acetyl-L-glutamate (R02282, EC 2.3.1.35). Catalysed by glutamate N-acetyltransferase / amino-acid N-acetyltransferase: argJ.

[Arginine biosynthesis, ornithine => arginine (module M00844, complete in this genome)]
1. Carbamoyl phosphate + L-Ornithine => L-Citrulline. Carbamoyl phosphate + L-Ornithine <=> Orthophosphate + L-Citrulline (R01398, EC 2.1.3.3). Catalysed by ornithine carbamoyltransferase: argF (AVENP_1571).
2. L-Citrulline + L-Aspartate => N-(L-Arginino)succinate. ATP + L-Citrulline + L-Aspartate <=> AMP + Diphosphate + N-(L-Arginino)succinate (R01954, EC 6.3.4.5). Catalysed by argininosuccinate synthase: argG (AVENP_1532).
3. N-(L-Arginino)succinate => L-Arginine + Fumarate. N-(L-Arginino)succinate <=> Fumarate + L-Arginine (R01086, EC 4.3.2.1). Catalysed by argininosuccinate lyase: argH (AVENP_0872).

[Ornithine-ammonia cycle (module M00978, partly present)]
1. Ammonia => L-Glutamine. ATP + L-Glutamate + Ammonia <=> ADP + Orthophosphate + L-Glutamine (R00253, EC 6.3.1.2). Catalysed by glutamine synthetase: glnA (AVENP_2660).
2. L-Glutamine => Carbamoyl phosphate. 2 ATP + L-Glutamine + HCO3- + H2O <=> 2 ADP + Orthophosphate + L-Glutamate + Carbamoyl phosphate (R00575, EC 6.3.5.5). Catalysed by carbamoyl-phosphate synthase large subunit: carB (AVENP_1812); carbamoyl-phosphate synthase small subunit: carA (AVENP_0184).
3. Carbamoyl phosphate => L-Citrulline. Reaction R01398 (argF), as in step 1 of module M00844.
4. L-Citrulline => N-(L-Arginino)succinate. Reaction R01954 (argG), as in step 2 of module M00844.
5. N-(L-Arginino)succinate => L-Arginine. Reaction R01086 (argH), as in step 3 of module M00844.
6. L-Arginine => CO2 + Ammonia. Reaction R13308. No gene is listed for this step.

[Further reactions]
* L-Glutamate <=> Ammonia. L-Glutamate + NADP+ + H2O <=> 2-Oxoglutarate + Ammonia + NADPH + H+ (R00248, EC 1.4.1.4). Catalysed by glutamate dehydrogenase (NADP+): gdhA (AVENP_0416).
* L-Glutamine => Ammonia. L-Glutamine + H2O <=> L-Glutamate + Ammonia (R00256, EC 3.5.1.2, 6.3.5.5). Catalysed by glutaminase: glsA (AVENP_3154); carbamoyl-phosphate synthase large subunit: carB; carbamoyl-phosphate synthase small subunit: carA; phosphoribosylformylglycinamidine synthase subunit PurQ / glutaminase: purQ (AVENP_2819).
* Urea => Ammonia + HCO3-. Urea + 2 H2O <=> HCO3- + 2 Ammonia (R13420, EC 3.5.1.5). Catalysed by urease subunit alpha: ureB (AVENP_1119); urease subunit gamma/beta: ureA (AVENP_1118).
* 2-Oxoglutarate => L-Glutamate. L-Aspartate + 2-Oxoglutarate <=> Oxaloacetate + L-Glutamate (R00355, EC 2.6.1.1). Catalysed by aspartate aminotransferase: aspB (AVENP_1966).

[Compounds on the reference map, across all species]
CO2; Ammonia; L-Glutamate; 2-Oxoglutarate; L-Aspartate; L-Arginine; L-Glutamine; L-Ornithine; Urea; Fumarate; Carbamoyl phosphate; L-Citrulline; N-Acetylornithine; N-Acetyl-L-glutamate; Urea-1-carboxylate; N-Acetyl-L-glutamate 5-semialdehyde; N-(L-Arginino)succinate; N-Acetyl-L-glutamate 5-phosphate; N-Acetyl-L-citrulline; LysW-L-glutamate; LysW-L-glutamyl 5-phosphate; LysW-L-glutamate 5-semialdehyde; LysW-L-ornithine

[Modules complete in this genome]
* Ornithine biosynthesis, glutamate => ornithine (M00028)
* Arginine biosynthesis, ornithine => arginine (M00844)

[Related pathways]
* Citrate cycle (TCA cycle); Pyrimidine metabolism; Alanine, aspartate and glutamate metabolism; Arginine and proline metabolism; D-Amino acid metabolism; Nitrogen metabolism
